Organism: Salvia miltiorrhiza Bunge
Source: RedsageCyc enzyme list, placed on PMN pathways by enzyme name (computationally predicted pathway/genome database)

Reaction steps:
1. (2E,6E)-farnesyl diphosphate => valencene + diphosphate (EC 4.2.3.73)
   enzyme: valencene synthase, encoded by SMIL_00025890
2. (2E,6E)-farnesyl diphosphate => 7-epi-α-selinene + diphosphate (EC 4.2.3.86)
   no enzyme is linked to this step in the database

Genes (1): SMIL_00025890

This is the pathway valencene and 7-epi-α-selinene biosynthesis

Identifier: PWY-6291
Synonyms: valencene and 7-epi-α-selinene biosynthesis
Pathway class: Aroma Compound Biosynthesis; Sesquiterpenoid Biosynthesis
Linked pathways: (2E,6E)-farnesyl diphosphate -> trans, trans-farnesyl diphosphate biosynthesis
Expected taxonomic range: cellular organisms
Expected taxonomic range: cellular organisms
References: PMID 15464152, 19359488

Summary (from the reference record of this pathway):
Citrus-based cosmetic products occupy an important place in fragrance related industrial products. One of the main flavor contributing agents is a sesquiterpene called Valencene and it is easily isolated from valencia organes. It is present in a number of plant species.The biosynthesis of this sesquiterpene is facilitated by occurance of the valencene synthase [PMID 15464152]. Valencene has been isolated from fungi also. In grapes anthers have been found to be the floral structures that produce high amounts of sesquiterpens, indicative of their role for pollination via the volatiles of floral scent [PMID 19359488]. This happens during teh prebloom period differeing significantly from flower scent volatiles that are produced during bloom and mainly attributed to other floral parts such as petals, the localization of the TPS and its products in the pollen is a new way of studying the biology of scent formation and its use in the natural biology of pollinator attractant.
